Galactose metabolism in Nocardia nova

Class: Carbohydrate metabolism. Proteins placed by automatic annotation (unreviewed entries).

Member: UDP-glucose 4-epimerase (EC 5.1.3.2). Genes: galE (C5F51_35615, A0A2S5ZV64), galE (C5F51_29070, A0A2S5ZYE3)
  UDP-alpha-D-glucose = UDP-alpha-D-galactose [RHEA:22168]
Other members. Genes: galT (C5F51_07530, A0A2S6AB28)
